MapMan bin: Solute transport > carrier-mediated transport > DMT superfamily > NST-TPT group > nucleotide sugar transporter (UUAT)
Species: Magnolia biondii
Database: MapMan bin assignment (PLAZA 5.0)
Identifier: 24.2.1.1.11
Parent bin: Solute transport > carrier-mediated transport > DMT superfamily > NST-TPT group

Genes assigned to this bin (4):
- MBI14_g32810_MAGBIO
- MBI15_g00937_MAGBIO
- MBI04_g46546_MAGBIO
- MBI13_g15310_MAGBIO
